L-methionine salvage cycle I (bacteria and plants)

Organism: Quercus suber
Source: CorkoakCyc enzyme list, placed on PMN pathways by enzyme name (computationally predicted pathway/genome database)

Steps:
[S-adenosyl-L-methionine biosynthesis]
1. ATP + L-methionine + H2O => S-adenosyl-L-methionine + phosphate + diphosphate (EC 2.5.1.6; S-ADENMETSYN-RXN)
   enzyme: methionine adenosyltransferase, encoded by LOC111991461, LOC112005507, LOC112020243, LOC112024641, LOC112025941, LOC112032159, LOC111997747
[spermidine biosynthesis I]
2. S-adenosyl-L-methionine + H+ => S-adenosyl 3-(methylsulfanyl)propylamine + CO2 (EC 4.1.1.50; SAMDECARB-RXN)
   enzyme: S-adenosylmethionine decarboxylase, encoded by LOC112009965, LOC112010935, LOC111983796, LOC112031754, LOC112000936, LOC112015969
3. putrescine + S-adenosyl 3-(methylsulfanyl)propylamine => H+ + spermidine + S-methyl-5'-thioadenosine (EC 2.5.1.16; SPERMIDINESYN-RXN)
   enzyme: spermidine synthase, encoded by LOC112020179, LOC112025967, LOC112008627, LOC112013607, LOC112015193
[S-methyl-5'-thioadenosine degradation I]
4. S-methyl-5'-thioadenosine + H2O => 5-(methylsulfanyl)-D-ribose + adenine (EC 3.2.2.9, 3.2.2.16; METHYLTHIOADENOSINE-NUCLEOSIDASE-RXN)
   enzyme: 5'-methylthioadenosine nucleosidase, encoded by LOC112008433, LOC112027182, LOC112015120
5. ATP + 5-(methylsulfanyl)-D-ribose => H+ + ADP + S-methyl-5-thio-α-D-ribose 1-phosphate (EC 2.7.1.100; 5-METHYLTHIORIBOSE-KINASE-RXN)
   enzyme: MTR kinase, encoded by LOC112007493, LOC112015186

Genes (23): LOC111991461, LOC112005507, LOC112020243, LOC112024641, LOC112025941, LOC112032159, LOC111997747, LOC112009965, LOC112010935, LOC111983796, LOC112031754, LOC112000936, LOC112015969, LOC112020179, LOC112025967, LOC112008627, LOC112013607, LOC112015193, LOC112008433, LOC112027182, LOC112015120, LOC112007493, LOC112015186

Identifier: PWY-7528
Synonyms: 5'-methylthioadenosine cycle; MTA cycle; Yang cycle
Pathway class: L-methionine Salvage
Sub-pathways: S-methyl-5'-thioadenosine degradation I; spermidine biosynthesis I; S-adenosyl-L-methionine biosynthesis
Evidence in the reference record: computational

Summary (from the reference record of this pathway):
The biosynthesis of several important metabolites involves the consumption of L-methionine through the utilization of S-adenosyl-L-methionine (SAM), in a reaction that releases S-methyl-5'-thioadenosine (MTA). These metabilites include polyamines (see spermine biosynthesis, spermidine biosynthesis I and aminopropylcadaverine biosynthesis), ethene (see ethylene biosynthesis I (plants)), and bacterial auto-inducers (see autoinducer AI-1 biosynthesis). S-methyl-5'-thioadenosine is a strong inhibitor of polyamine biosynthesis and transmethylation reactions, and its concentration is tightly regulated through the methionine salvage cycle, where MTA is recycled through a series of reactions back to L-methionine. The methionine salvage pathway, also called the Yang cycle, is present with some variations in all types of organisms [PMID 19946895] (Escherichia coli is a notorious exception). It has been partially characterized from a number of organisms, including bacteria [PMID 8227039, 7852397, 8694776, 9880484, 11371200], plants, yeast [PMID 3906034], protozoal parasites [PMID 8585735, 11443076] and rat [PMID 7007366, 7068632, 7852397]. The pathway was best studied in the Gram-negative bacterium Klebsiella pneumoniae. While most of the pathway is conserved among all organisms, several variants exist that differ in the initial steps of the pathway, between S-methyl-5'-thioadenosine (MTA) and 5-(methylthio)ribulose 1-phosphate (MTRP). These variants, describing bacteria and plants, higher eukaryotes, and protozoa, are described by several pathways under S-methyl-5'-thioadenosine Degradation. This metabolic differences in the early steps of the methionine salvage pathway are being exploited for developing new drugs targeted against pathogenic microorganisms [PMID 2854458, 2153115, 1929327]. Several variants of the methionine salvage cycle are available in MetaCyc. The pathway shown here operates in bacteria and plants and includes polyamine biosynthesis. About This Pathway The pathway shown here depicts the formation of MTA by the production of the polyamine spermidine, although MTA is also formed during the biosynthesis of other polyamines. Unlike in higher eukaryotes, where the recycling of MTA to methionine starts with phosphorolytic cleavage by EC 2.4.2.28, S-methyl-5′-thioadenosine phosphorylase to yield S-(methyl-5-thio-α-D-ribose 1-phosphate, in most bacteria and plants this conversion is achieved by the action of two enzymes - EC 3.2.2.16, methylthioadenosine nucleosidase and EC 2.7.1.100, S-methyl-5-thioribose kinase, via the intermediate S-methyl-5-thio-D-ribose [PMID 8694776, 10574451] (see S-methyl-5'-thioadenosine degradation I). Once S-(methyl-5-thio-α-D-ribose 1-phosphate is formed, it is recycled back to L-methionine in 6 steps, comprising an isomerase, a dehydratase, an enolase, a phosphatase, an oxygenase, and a transaminase. The last enzyme, a glutamine-dependent transaminase, produces the byproduct 2-oxoglutaramate, which is believed to be toxic. Thus an additional enzyme, an ω-amidase that converts the latter to 2-oxoglutarate, is also considered a part of the pathway [PMID 24837359]. A few notes of interest about the enzymes of this pathway At least in some strains, such as Bacillus subtilis, EC 5.3.2.5, 2,3-diketo-5-methylthiopentyl-1-phosphate enolase, is a one of the few members of the RubisCO protein family [PMID 17352497]. The reaction catalyzed by EC 1.13.11.54, acireductone dioxygenase [iron(II)-requiring], can occur non-enzymatically in the presence of air. It is yet unknown whether the non-enzymatic reaction occurs in vivo [PMID 7852397]. If the enzyme that usually catalyzes this reaction binds a Ni2+ instead of Fe2+, it catalyzes a different reaction (EC 1.13.11.53, acireductone dioxygenase (Ni2+-requiring)), forming a shunt of the methionine salvage pathway (see 3-methylthiopropanoate biosynthesis) [PMID 7852397, 9880484, 11371200]. While the purpose of this shunt is yet unknown, it has been suggested that it may provide a mechanism for regulating L-methionine levels in vivo [PMID 11371200]. In some organisms, such as Klebsiella oxytoca, the reactions catalyzed by EC 5.3.2.5, 2,3-diketo-5-methylthiopentyl-1-phosphate enolase (MtnW) and EC 3.1.3.87, 2-hydroxy-3-keto-5-methylthiopentenyl-1-phosphate phosphatase (MtnX) are catalyzed by a single enzyme, EC 3.1.3.77, acireductone synthase (MtnC).
